L-lysine biosynthesis via AAA pathway in Erysiphe neolycopersici

Class: Amino-acid biosynthesis. Proteins placed by automatic annotation (unreviewed entries).

Sub-pathway: L-alpha-aminoadipate from 2-oxoglutarate
Step 1 of 5: homocitrate synthase (EC 2.3.3.14). Genes: OnM2_069010 (A0A420HL93)
  acetyl-CoA + 2-oxoglutarate + H2O = (2R)-homocitrate + CoA + H(+) [RHEA:12929]
Step 3 of 5: homoaconitate hydratase (EC 4.2.1.36). Genes: OnM2_056002 (A0A420HQZ5)
  (2R,3S)-homoisocitrate = cis-homoaconitate + H2O [RHEA:15485]

Sub-pathway: L-lysine from L-alpha-aminoadipate (fungal route)
Step 1 of 3: L-aminoadipate-semialdehyde dehydrogenase (EC 1.2.1.31); L-2-aminoadipate reductase (EC 1.2.1.95). Genes: OnM2_103017 (A0A420H837)
  (S)-2-amino-6-oxohexanoate + NAD(+) + H2O = L-2-aminoadipate + NADH + 2 H(+) [RHEA:12308]
  (S)-2-amino-6-oxohexanoate + NADP(+) + H2O = L-2-aminoadipate + NADPH + 2 H(+) [RHEA:12304]
  (S)-2-amino-6-oxohexanoate + AMP + diphosphate + NADP(+) = L-2-aminoadipate + NADPH + ATP + H(+) [RHEA:46936]
Step 3 of 3: saccharopine dehydrogenase (NAD(+), L-lysine-forming) (EC 1.5.1.7). Genes: OnM2_088043 (A0A420HDZ4)
  L-saccharopine + NAD(+) + H2O = L-lysine + 2-oxoglutarate + NADH + H(+) [RHEA:12440]
